S-adenosyl-L-methionine biosynthesis in Pontixanthobacter rizhaonensis

Class: Amino-acid biosynthesis. Proteins placed by automatic annotation (unreviewed entries).

Sub-pathway: S-adenosyl-L-methionine from L-methionine
Step 1 of 1: methionine adenosyltransferase (EC 2.5.1.6). Genes: metK (HKD42_12485, A0A848QQB0)
  L-methionine + ATP + H2O = S-adenosyl-L-methionine + phosphate + diphosphate [RHEA:21080]
